L-methionine biosynthesis via salvage pathway in Lacticaseibacillus camelliae DSM 22697 = JCM 13995

Class: Amino-acid biosynthesis. Proteins placed by automatic annotation (unreviewed entries).

Sub-pathway: S-methyl-5-thio-alpha-D-ribose 1-phosphate from S-methyl-5'-thioadenosine (hydrolase route)
Step 1 of 2: adenosylhomocysteine nucleosidase (EC 3.2.2.9). Genes: FC75_GL000288 (A0A0R2FDF3)
  5'-deoxyadenosine + H2O = 5-deoxy-D-ribose + adenine [RHEA:29859]
